Organism: Accipiter nisus. Proteins placed by automatic annotation (unreviewed entries).

Other members. Genes: ENSANIG00000015170.1 (A0A8B9NQL8), ENSANIG00000005552.1 (A0A8B9RTM4)

Pathway: FMN biosynthesis (cofactor biosynthesis) in Accipiter nisus.
